A KEGG organism pathway
Organism: Antechinus flavipes (yellow-footed antechinus) (Eukaryotes > Animals > Mammals > other Metatheria)
Projected from a reference pathway through KEGG orthologs, so not all of it need apply to this organism.

## Interactions and regulation (reference wiring, genes placed by orthology)
  TSHB/CGA activates TSHR.
  TSHR activates GNAS and 127541331 [GNAQ].
  127541331 [GNAQ] activates PLCB3 group (PLCB3, PLCB4, PLCB1, PLCB2).
  PLCB3 group activates Diacylglycerol and D-myo-Inositol 1,4,5-trisphosphate.
  D-myo-Inositol 1,4,5-trisphosphate activates ITPR1/ITPR2/ITPR3.
  Diacylglycerol activates PRKCA/PRKCB/PRKCG.
  PRKCA/PRKCB/PRKCG activates PAX8 and CREB1 group (CREB1, ATF2, ATF4, CREB3L2, CREB3L1, CREB3, CREB3L3, CREB3L4, CREB5, ATF6B).
  CREB1 group induces expression of TG.
  PAX8 induces expression of TG.
  GNAS activates ADCY1 group (ADCY1, ADCY2, ADCY3, ADCY4, ADCY5, ADCY6, ADCY7, ADCY8, ADCY9).
  ADCY1 group activates 3',5'-Cyclic AMP.
  3',5'-Cyclic AMP activates PRKACA group (PRKACA, PRKACB, 127543087 [PKA], 127548938 [PKA]).
  PRKACA group activates PAX8 and CREB1 group.
  ASGR1 binds TG.
  127549332 [DUOXA2] activates DUOX1/127549323 [DUOX].
  3-Iodo-L-tyrosine binds TG.
  3,5-Diiodo-L-tyrosine binds TG.
  Triiodothyronine binds TG.
  Thyroxine binds TG.
  LRP2 binds TG.

## Genes
  GSR (127540436): glutathione reductase (NADPH) [K00383; EC 1.8.1.7]
  TPO (127546516): thyroid peroxidase [K00431; EC 1.11.1.8]
  GPX1 (127554844): glutathione peroxidase 1 [K00432; EC 1.11.1.9]
  GPX8 (127557404): probable glutathione peroxidase 8 isoform X1 [K00432; EC 1.11.1.9]
  GPX7 (127563315): glutathione peroxidase 7 [K00432; EC 1.11.1.9]
  FXYD2 (127555037): sodium/potassium-transporting ATPase subunit gamma (FXYD domain-containing ion transport regulator 2) [K01538]
  ATP1A1 (127559247): sodium/potassium-transporting ATPase subunit alpha-1 [K01539; EC 7.2.2.13]
  127559705: sodium/potassium-transporting ATPase subunit alpha-2 [K01539; EC 7.2.2.13]
  ATP1B4 (127542493): protein ATP1B4 isoform X1 [K01540]
  ATP1B3 (127552997): sodium\/potassium-transporting ATPase subunit beta-3 [K01540]
  ATP1B2 (127560871): sodium\/potassium-transporting ATPase subunit beta-2 [K01540]
  ATP1B1 (127562932): sodium\/potassium-transporting ATPase subunit beta-1 isoform X1 [K01540]
  PRKCA (127560569): protein kinase C alpha type [K02677; EC 2.7.11.13]
  TSHR (127549442): thyrotropin receptor [K04249]
  127543087: cAMP-dependent protein kinase catalytic subunit alpha [K04345; EC 2.7.11.11]
  PRKACA (127544835): cAMP-dependent protein kinase catalytic subunit alpha [K04345; EC 2.7.11.11]
  127548938: cAMP-dependent protein kinase catalytic subunit alpha-like [K04345; EC 2.7.11.11]
  PRKACB (127563015): cAMP-dependent protein kinase catalytic subunit beta isoform X1 [K04345; EC 2.7.11.11]
  ATF4 (127538329): LOW QUALITY PROTEIN: cyclic AMP-dependent transcription factor ATF-4 [K04374]
  ATF2 (127554549): cyclic AMP-dependent transcription factor ATF-2 [K04450]
  GNAS (127548965): guanine nucleotide-binding protein G(s) subunit alpha [K04632]
  127541331: guanine nucleotide-binding protein G(q) subunit alpha [K04634]
  ITPR1 (127551451): inositol 1,4,5-trisphosphate receptor type 1 isoform X1 [K04958]
  ITPR2 (127539174): inositol 1,4,5-trisphosphate receptor type 2 [K04959]
  ITPR3 (127561144): inositol 1,4,5-trisphosphate receptor type 3 isoform X1 [K04960]
  TSHB (127562304): thyrotropin subunit beta [K05251]
  PLCB3 (127539641): 1-phosphatidylinositol 4,5-bisphosphate phosphodiesterase beta-3 isoform X1 [K05858; EC 3.1.4.11]
  PLCB4 (127548499): 1-phosphatidylinositol 4,5-bisphosphate phosphodiesterase beta-4 isoform X1 [K05858; EC 3.1.4.11]
  PLCB1 (127548500): 1-phosphatidylinositol 4,5-bisphosphate phosphodiesterase beta-1 isoform X1 [K05858; EC 3.1.4.11]
  PLCB2 (127549225): 1-phosphatidylinositol 4,5-bisphosphate phosphodiesterase beta-2 isoform X1 [K05858; EC 3.1.4.11]
  CREB1 (127553178): cyclic AMP-responsive element-binding protein 1 isoform X1 [K05870]
  LRP2 (127554576): low-density lipoprotein receptor-related protein 2 [K06233]
  ADCY1 (127544134): adenylate cyclase 1 [K08041; EC 4.6.1.1]
  ADCY2 (127543614): adenylate cyclase 2 [K08042; EC 4.6.1.1]
  ADCY3 (127548786): adenylate cyclase 3 [K08043; EC 4.6.1.1]
  ADCY4 (127551100): adenylate cyclase 4 [K08044; EC 4.6.1.1]
  ADCY5 (127554148): adenylate cyclase 5 [K08045; EC 4.6.1.1]
  ADCY6 (127564773): adenylate cyclase 6 [K08046; EC 4.6.1.1]
  ADCY7 (127550695): adenylate cyclase 7 [K08047; EC 4.6.1.1]
  ADCY8 (127544457): adenylate cyclase 8 [K08048; EC 4.6.1.1]
  ADCY9 (127542142): adenylate cyclase 9 [K08049; EC 4.6.1.1]
  CANX (127550312): calnexin [K08054]
  CGA (127561975): glycoprotein hormones alpha chain [K08522]
  CREB5 (127539046): cyclic AMP-responsive element-binding protein 5 isoform X1 [K09047]
  CREB3L2 (127538146): cyclic AMP-responsive element-binding protein 3-like protein 2 [K09048]
  CREB3L1 (127539809): cyclic AMP-responsive element-binding protein 3-like protein 1 [K09048]
  CREB3 (127540403): cyclic AMP-responsive element-binding protein 3 [K09048]
  CREB3L3 (127544947): cyclic AMP-responsive element-binding protein 3-like protein 3 isoform X1 [K09048]
  CREB3L4 (127559872): cyclic AMP-responsive element-binding protein 3-like protein 4 [K09048]
  ATF6B (127561098): cyclic AMP-dependent transcription factor ATF-6 beta isoform X1 [K09049]
  PAX8 (127547598): paired box protein Pax-8 isoform X1 [K09293]
  NKX2-1 (127549725): homeobox protein Nkx-2.1 [K09342]
  FOXE1 (127553241): forkhead box protein E1 [K09398]
  FOXE3 (127561683): forkhead box protein E3 [K09398]
  HSP90B1 (127537901): endoplasmin [K09487]
  HSPA5 (127550576): endoplasmic reticulum chaperone BiP [K09490; EC 5.6.1.10]
  PDIA4 (127564225): LOW QUALITY PROTEIN: protein disulfide-isomerase A4 [K09582; EC 5.3.4.1]
  ASGR1 (127560915): asialoglycoprotein receptor 1 [K10063]
  TG (127544464): thyroglobulin [K10809]
  DUOX1 (127546640): dual oxidase 1 [K13411; EC 1.6.3.1, 1.11.1.-]
  127549323: dual oxidase 2-like [K13411; EC 1.6.3.1, 1.11.1.-]
  SLC5A5 (127545234): solute carrier family 5 (sodium/iodide cotransporter), member 5 [K14385]
  SLC26A4 (127564625): solute carrier family 26 (sodium-independent chloride/iodide transporter), member 4 [K14702]
  ALB (127539966): serum albumin [K16141]
  IYD (127562324): iodotyrosine deiodinase [K17231; EC 1.21.1.1]
  127549332: dual oxidase maturation factor 2-like [K17232]
  PRKCB (127541963): protein kinase C beta type isoform X1 [K19662; EC 2.7.11.13]
  PRKCG (127556522): protein kinase C gamma type [K19663; EC 2.7.11.13]
  TTR (127563280): transthyretin [K20731]
  127549941: thyroxine-binding globulin [K20734]

The pathway described above: Thyroid hormone synthesis - Antechinus flavipes (yellow-footed antechinus)
KEGG pathway afz04918
Class: Organismal Systems > Endocrine system
